# Lipoic acid metabolism - Staphylococcus felis
KEGG pathway sfq00785
Organism: Staphylococcus felis (Prokaryotes > Bacteria > Bacilli > Staphylococcus)
Projected from a reference pathway through KEGG orthologs, so not all of it need apply to this organism.
Only part of this genome's gene assignments is listed here.
Class: Metabolism > Metabolism of cofactors and vitamins

[Pyruvate oxidation, pyruvate => acetyl-CoA (module M00307, complete in this genome)]
1) Pyruvate + Thiamin diphosphate => 2-(alpha-Hydroxyethyl)thiamine diphosphate. Pyruvate + Thiamin diphosphate <=> 2-(alpha-Hydroxyethyl)thiamine diphosphate + CO2 (R00014, EC 1.2.4.1). Catalysed by pyruvate dehydrogenase E1 component subunit alpha: pdhA (C7J90_07285); pyruvate dehydrogenase E1 component subunit beta: C7J90_07290.
2) 2-(alpha-Hydroxyethyl)thiamine diphosphate + Enzyme N6-(lipoyl)lysine <=> [Dihydrolipoyllysine-residue acetyltransferase] S-acetyldihydrolipoyllysine + Thiamin diphosphate (R03270, EC 1.2.4.1). Catalysed by pyruvate dehydrogenase E1 component subunit alpha: pdhA; pyruvate dehydrogenase E1 component subunit beta: C7J90_07290.
3) [Dihydrolipoyllysine-residue acetyltransferase] S-acetyldihydrolipoyllysine => Acetyl-CoA + Enzyme N6-(dihydrolipoyl)lysine. Acetyl-CoA + Enzyme N6-(dihydrolipoyl)lysine <=> CoA + [Dihydrolipoyllysine-residue acetyltransferase] S-acetyldihydrolipoyllysine (R02569, EC 2.3.1.12). Catalysed by pyruvate dehydrogenase E2 component (dihydrolipoyllysine-residue acetyltransferase): C7J90_07295.
* Alternative to steps 1-3: Pyruvate => Acetyl-CoA. Pyruvate + CoA + NAD+ <=> Acetyl-CoA + CO2 + NADH + H+ (R00209, EC 1.2.1.104). Catalysed by pyruvate dehydrogenase E1 component subunit alpha: pdhA; pyruvate dehydrogenase E1 component subunit beta: C7J90_07290; dihydrolipoyl dehydrogenase: lpdA (C7J90_07300), lpdA (C7J90_09140); pyruvate dehydrogenase E2 component (dihydrolipoyllysine-residue acetyltransferase): C7J90_07295.
4) Enzyme N6-(dihydrolipoyl)lysine <=> Enzyme N6-(lipoyl)lysine. Enzyme N6-(dihydrolipoyl)lysine + NAD+ <=> Enzyme N6-(lipoyl)lysine + NADH + H+ (R07618, EC 1.8.1.4). Catalysed by dihydrolipoyl dehydrogenase: lpdA.

[Glycine cleavage system (module M00621, complete in this genome)]
1) Glycine + Lipoylprotein <=> [Protein]-S8-aminomethyldihydrolipoyllysine + CO2 (R03425, EC 1.4.4.2). Catalysed by glycine cleavage system P protein (glycine dehydrogenase) subunit 1: C7J90_09230; glycine cleavage system P protein (glycine dehydrogenase) subunit 2: C7J90_09225.
2) [Protein]-S8-aminomethyldihydrolipoyllysine + Tetrahydrofolate <=> Dihydrolipoylprotein + 5,10-Methylenetetrahydrofolate + Ammonia (R04125, EC 2.1.2.10). Catalysed by glycine cleavage system T protein (aminomethyltransferase): gcvT (C7J90_09235).
3) Dihydrolipoylprotein <=> Lipoylprotein. Dihydrolipoylprotein + NAD+ <=> Lipoylprotein + NADH + H+ (R03815, EC 1.8.1.4). Catalysed by dihydrolipoyl dehydrogenase: lpdA.
4) From the substrate of step 2: Glycine + Tetrahydrofolate => Ammonia + 5,10-Methylenetetrahydrofolate. Glycine + Tetrahydrofolate + NAD+ <=> 5,10-Methylenetetrahydrofolate + Ammonia + CO2 + NADH + H+ (R01221, EC 1.4.1.27). Catalysed by glycine cleavage system P protein (glycine dehydrogenase) subunit 1: C7J90_09230; glycine cleavage system P protein (glycine dehydrogenase) subunit 2: C7J90_09225; dihydrolipoyl dehydrogenase: lpdA; glycine cleavage system T protein (aminomethyltransferase): gcvT; glycine cleavage system H protein: gcvH (C7J90_06255).

[Lipoic acid biosynthesis, animals and bacteria, octanoyl-ACP => dihydrolipoyl-H => dihydrolipoyl-E2 (module M00883, complete in this genome)]
1) Octanoyl-[acp] => [Glycine cleavage system H]-N6-octanoyl-L-lysine. Octanoyl-[acp] + Glycine cleavage system H <=> [Glycine cleavage system H]-N6-octanoyl-L-lysine + Acyl-carrier protein (R12428, EC 2.3.1.181). Catalysed by lipoyl(octanoyl) transferase: C7J90_09215.
2) [Glycine cleavage system H]-N6-octanoyl-L-lysine => Dihydrolipoylprotein. [Glycine cleavage system H]-N6-octanoyl-L-lysine + [Fe-S] cluster scaffold protein carrying a [4Fe-4S]2+ cluster + 2 S-Adenosyl-L-methionine + 2 Reduced [2Fe-2S] ferredoxin + 8 H+ <=> Dihydrolipoylprotein + [Fe-S] cluster scaffold protein + 2 Hydrogen sulfide + 4 Fe2+ + 2 L-Methionine + 2 5'-Deoxyadenosine + 2 Oxidized [2Fe-2S] ferredoxin (R12424, EC 2.8.1.8). Catalysed by lipoyl synthase: lipA (C7J90_06350).
3) Dihydrolipoylprotein => Enzyme N6-(dihydrolipoyl)lysine. Dihydrolipoylprotein + Lipoyl-carrier protein E2 <=> Glycine cleavage system H + Enzyme N6-(dihydrolipoyl)lysine (R12432, EC 2.3.1.204). Catalysed by lipoyl-[GcvH]:protein N-lipoyltransferase: C7J90_01735.

[Further reactions]
* [Lipoyl-carrier protein E2]-N6-octanoyl-L-lysine => Enzyme N6-(dihydrolipoyl)lysine. [Lipoyl-carrier protein E2]-N6-octanoyl-L-lysine + [Fe-S] cluster scaffold protein carrying a [4Fe-4S]2+ cluster + 2 S-Adenosyl-L-methionine + 2 Reduced [2Fe-2S] ferredoxin + 8 H+ <=> Enzyme N6-(dihydrolipoyl)lysine + [Fe-S] cluster scaffold protein + 2 Hydrogen sulfide + 4 Fe2+ + 2 L-Methionine + 2 5'-Deoxyadenosine + 2 Oxidized [2Fe-2S] ferredoxin (R12423, EC 2.8.1.8). Catalysed by lipoyl synthase: lipA.
* Links Enzyme N6-(dihydrolipoyl)lysine + 2-Methylpropanoyl-CoA and [Dihydrolipoyllysine-residue (2-methylpropanoyl)transferase] S-(2-methylpropanoyl)dihydrolipoyllysine. 2-Methylpropanoyl-CoA + Enzyme N6-(dihydrolipoyl)lysine <=> CoA + [Dihydrolipoyllysine-residue (2-methylpropanoyl)transferase] S-(2-methylpropanoyl)dihydrolipoyllysine (R02662, EC 2.3.1.168). Catalysed by 2-oxoisovalerate dehydrogenase E2 component (dihydrolipoyl transacylase): C7J90_09125.
* Links Enzyme N6-(dihydrolipoyl)lysine + (S)-2-Methylbutanoyl-CoA and [Dihydrolipoyllysine-residue (2-methylpropanoyl)transferase] S-(2-methylbutanoyl)dihydrolipoyllysine. (S)-2-Methylbutanoyl-CoA + Enzyme N6-(dihydrolipoyl)lysine <=> CoA + [Dihydrolipoyllysine-residue (2-methylpropanoyl)transferase] S-(2-methylbutanoyl)dihydrolipoyllysine (R03174, EC 2.3.1.168). Catalysed by 2-oxoisovalerate dehydrogenase E2 component (dihydrolipoyl transacylase): C7J90_09125.
* Links Enzyme N6-(dihydrolipoyl)lysine + 3-Methylbutanoyl-CoA and [Dihydrolipoyllysine-residue (2-methylpropanoyl)transferase] S-(3-methylbutanoyl)dihydrolipoyllysine. 3-Methylbutanoyl-CoA + Enzyme N6-(dihydrolipoyl)lysine <=> CoA + [Dihydrolipoyllysine-residue (2-methylpropanoyl)transferase] S-(3-methylbutanoyl)dihydrolipoyllysine (R04097, EC 2.3.1.168). Catalysed by 2-oxoisovalerate dehydrogenase E2 component (dihydrolipoyl transacylase): C7J90_09125.
* 2-Oxoglutarate + Thiamin diphosphate => 3-Carboxy-1-hydroxypropyl-ThPP. 2-Oxoglutarate + Thiamin diphosphate <=> 3-Carboxy-1-hydroxypropyl-ThPP + CO2 (R00621, EC 1.2.4.2). Catalysed by 2-oxoglutarate dehydrogenase E1 component: C7J90_08730.
* 3-Carboxy-1-hydroxypropyl-ThPP + Enzyme N6-(lipoyl)lysine <=> [Dihydrolipoyllysine-residue succinyltransferase] S-succinyldihydrolipoyllysine + Thiamin diphosphate (R03316, EC 1.2.4.2). Catalysed by 2-oxoglutarate dehydrogenase E1 component: C7J90_08730.
* Links Thiamin diphosphate + 3-Methyl-2-oxobutanoic acid and 2-Methyl-1-hydroxypropyl-ThPP. 3-Methyl-2-oxobutanoic acid + Thiamin diphosphate <=> 2-Methyl-1-hydroxypropyl-ThPP + CO2 (R07599, EC 1.2.4.4). Catalysed by 2-oxoisovalerate dehydrogenase E1 component subunit alpha: C7J90_09135; 2-oxoisovalerate dehydrogenase E1 component subunit beta: C7J90_09130.
* Links 2-Methyl-1-hydroxypropyl-ThPP + Enzyme N6-(lipoyl)lysine and Thiamin diphosphate + [Dihydrolipoyllysine-residue (2-methylpropanoyl)transferase] S-(2-methylpropanoyl)dihydrolipoyllysine. 2-Methyl-1-hydroxypropyl-ThPP + Enzyme N6-(lipoyl)lysine <=> [Dihydrolipoyllysine-residue (2-methylpropanoyl)transferase] S-(2-methylpropanoyl)dihydrolipoyllysine + Thiamin diphosphate (R07600, EC 1.2.4.4). Catalysed by 2-oxoisovalerate dehydrogenase E1 component subunit alpha: C7J90_09135; 2-oxoisovalerate dehydrogenase E1 component subunit beta: C7J90_09130.
* Links Thiamin diphosphate + 4-Methyl-2-oxopentanoate and 3-Methyl-1-hydroxybutyl-ThPP. 4-Methyl-2-oxopentanoate + Thiamin diphosphate <=> 3-Methyl-1-hydroxybutyl-ThPP + CO2 (R07601, EC 1.2.4.4). Catalysed by 2-oxoisovalerate dehydrogenase E1 component subunit alpha: C7J90_09135; 2-oxoisovalerate dehydrogenase E1 component subunit beta: C7J90_09130.
* Links 3-Methyl-1-hydroxybutyl-ThPP + Enzyme N6-(lipoyl)lysine and Thiamin diphosphate + [Dihydrolipoyllysine-residue (2-methylpropanoyl)transferase] S-(3-methylbutanoyl)dihydrolipoyllysine. 3-Methyl-1-hydroxybutyl-ThPP + Enzyme N6-(lipoyl)lysine <=> [Dihydrolipoyllysine-residue (2-methylpropanoyl)transferase] S-(3-methylbutanoyl)dihydrolipoyllysine + Thiamin diphosphate (R07602, EC 1.2.4.4). Catalysed by 2-oxoisovalerate dehydrogenase E1 component subunit alpha: C7J90_09135; 2-oxoisovalerate dehydrogenase E1 component subunit beta: C7J90_09130.
* Links Thiamin diphosphate + (S)-3-Methyl-2-oxopentanoic acid and 2-Methyl-1-hydroxybutyl-ThPP. (S)-3-Methyl-2-oxopentanoic acid + Thiamin diphosphate <=> 2-Methyl-1-hydroxybutyl-ThPP + CO2 (R07603, EC 1.2.4.4). Catalysed by 2-oxoisovalerate dehydrogenase E1 component subunit alpha: C7J90_09135; 2-oxoisovalerate dehydrogenase E1 component subunit beta: C7J90_09130.
* Links 2-Methyl-1-hydroxybutyl-ThPP + Enzyme N6-(lipoyl)lysine and Thiamin diphosphate + [Dihydrolipoyllysine-residue (2-methylpropanoyl)transferase] S-(2-methylbutanoyl)dihydrolipoyllysine. 2-Methyl-1-hydroxybutyl-ThPP + Enzyme N6-(lipoyl)lysine <=> [Dihydrolipoyllysine-residue (2-methylpropanoyl)transferase] S-(2-methylbutanoyl)dihydrolipoyllysine + Thiamin diphosphate (R07604, EC 1.2.4.4). Catalysed by 2-oxoisovalerate dehydrogenase E1 component subunit alpha: C7J90_09135; 2-oxoisovalerate dehydrogenase E1 component subunit beta: C7J90_09130.
* [Dihydrolipoyllysine-residue succinyltransferase] S-glutaryldihydrolipoyllysine => Enzyme N6-(dihydrolipoyl)lysine + Glutaryl-CoA. Glutaryl-CoA + Enzyme N6-(dihydrolipoyl)lysine <=> CoA + [Dihydrolipoyllysine-residue succinyltransferase] S-glutaryldihydrolipoyllysine (R02571, EC 2.3.1.61). Catalysed by 2-oxoglutarate dehydrogenase E2 component (dihydrolipoamide succinyltransferase): sucB (C7J90_08725).
* [Dihydrolipoyllysine-residue succinyltransferase] S-succinyldihydrolipoyllysine => Succinyl-CoA + Enzyme N6-(dihydrolipoyl)lysine. Succinyl-CoA + Enzyme N6-(dihydrolipoyl)lysine <=> CoA + [Dihydrolipoyllysine-residue succinyltransferase] S-succinyldihydrolipoyllysine (R02570, EC 2.3.1.61). Catalysed by 2-oxoglutarate dehydrogenase E2 component (dihydrolipoamide succinyltransferase): sucB.
* (R)-Lipoate => Lipoyl-AMP. ATP + (R)-Lipoate <=> Diphosphate + Lipoyl-AMP (R07770, EC 6.3.1.20). Catalysed by lipoate---protein ligase: C7J90_06845.
* Octanoic acid => [Lipoyl-carrier protein E2]-N6-octanoyl-L-lysine. ATP + Octanoic acid + Lipoyl-carrier protein E2 <=> [Lipoyl-carrier protein E2]-N6-octanoyl-L-lysine + AMP + Diphosphate (R12429, EC 6.3.1.20). Catalysed by lipoate---protein ligase: C7J90_06845.
* (R)-Lipoate => Lipoylprotein. ATP + (R)-Lipoate + Glycine cleavage system H <=> Lipoylprotein + AMP + Diphosphate (R12433, EC 6.3.1.20). Catalysed by lipoate---protein ligase: C7J90_06845.
* Dihydrolipoate => Dihydrolipoyl-AMP. ATP + Dihydrolipoate <=> Dihydrolipoyl-AMP + Diphosphate (R12434). Catalysed by lipoate---protein ligase: C7J90_06845.
* (R)-Lipoate => Enzyme N6-(lipoyl)lysine. ATP + (R)-Lipoate + Lipoyl-carrier protein E2 <=> Enzyme N6-(lipoyl)lysine + AMP + Diphosphate (R12449, EC 6.3.1.20). Catalysed by lipoate---protein ligase: C7J90_06845.

[Modules complete in this genome]
* Glycine cleavage system (M00621)
* Pyruvate oxidation, pyruvate => acetyl-CoA (M00307)
* Lipoic acid biosynthesis, animals and bacteria, octanoyl-ACP => dihydrolipoyl-H => dihydrolipoyl-E2 (M00883)
